Organism: Mus musculus (translated from human by orthology)
Evidence: text mining, prediction, high-throughput screens or automatic expansion of pathway diagrams; not curated as such by hand

Text-mined or predicted regulation:
Ar (Androgen receptor) regulates transcription of [this gene product] [HTRIdb, ReMap, DoRothEA confidence D; PMID 20610535]
Transcription factors without a cited paper, each regulates transcription of [this gene product]: Cebpa [HOCOMOCO, JASPAR, PAZAR, DoRothEA confidence C]; Ctcf, Fos, Gata3, Hnf4a, Prdm14, Tfap2c, Tp53 [PAZAR, DoRothEA confidence D]; Fosl2, Foxo1, Grhl2, Gtf2b, Mafk, Nanog, Nme2, Pax8, Pou4f2, Runx2, Twist1 [ReMap, DoRothEA confidence D]; Foxa1, Sox2, Spi1, Stat1 [JASPAR, PAZAR, DoRothEA confidence C]; Foxp1 [JASPAR, PAZAR, ReMap, DoRothEA confidence B]; Gata2 [PAZAR, ReMap, DoRothEA confidence B]; Hoxb13, Sox10 [HOCOMOCO, ReMap, DoRothEA confidence C]; Mitf [ARACNe-GTEx, PAZAR, ReMap, DoRothEA confidence B]; Nr3c1, Tcf12 [ARACNe-GTEx, ReMap, DoRothEA confidence C]; Onecut1 [JASPAR, ReMap, DoRothEA confidence C]

Target: Bnc2
Identifier: Q8BMQ3
Protein name: Zinc finger protein basonuclin-2